Organism: Elaeis guineensis
Source: MapMan bin assignment (PLAZA 5.0)

Genes assigned to this bin (1):
- p5.00_sc00060_p0088

MapMan bin: Carbohydrate metabolism > starch metabolism > biosynthesis > starch synthase activities > starch synthase (SSIII)
Identifier: 3.2.2.4.3
Parent bin: Carbohydrate metabolism > starch metabolism > biosynthesis > starch synthase activities
